Aminosugar metabolism in Paeniclostridium sordellii SSCC37615
Subsystem of AGORA2 Paeniclostridium sordellii SSCC37615, a genome-scale metabolic model of Paeniclostridium sordellii SSCC37615, version 2.01. It holds 15 reactions and 18 genes.
Reactions are grouped by the subsystem they have in other AGORA2 strains.

reaction | equation | compartment | EC | gene rule | PMID
UDP-N-Acetylglucosamine Diphosphorylase | N-Acetyl-D-glucosamine 1-phosphate + H+ + UTP → Diphosphate + UDP-N-acetyl-alpha-D-glucosamine(2-) | cytoplasm | 2.7.7.23 | Paeniclostridium_sordellii_SSCC37615__.RAST.CDS.3248 and Paeniclostridium_sordellii_SSCC37615__.RAST.CDS.3248 | -
UDP-N-acetylglucosamine 2-epimerase | UDP-N-acetyl-alpha-D-glucosamine(2-) ⇌ UDP-N-acetyl-D-mannosamine | cytoplasm | 5.1.3.14 | Paeniclostridium_sordellii_SSCC37615__.RAST.CDS.2605 or Paeniclostridium_sordellii_SSCC37615__.RAST.CDS.2347 | -
beta-1,4-N-acetylmannosaminyltransferase | UDP-N-acetyl-D-mannosamine + Undecaprenyl diphospho N-acetyl-glucosamine ⇌ N-Acetyl-beta-D-mannosaminyl-1,4-N-acetyl-D- glucosaminyldiphosphoundecaprenol + H+ + UDP | cytoplasm | 2.4.1.187 | Paeniclostridium_sordellii_SSCC37615__.RAST.CDS.2609 | -
UDP-N-acetyl-D-mannosamine oxidoreductase | H2O + 2 NAD+ + UDP-N-acetyl-D-mannosamine → 3 H+ + 2 NADH + UDP-N-acetyl-D-mannosaminouronate | cytoplasm | 1.1.1.336 | Paeniclostridium_sordellii_SSCC37615__.RAST.CDS.1681 | -
UDP-N-acetyl-D-glucosamine 2-epimerase (Hydrolysis) | H2O + UDP-N-acetyl-alpha-D-glucosamine(2-) ⇌ N-acetyl-D-mannosamine + H+ + UDP | cytoplasm | 3.2.1.183, 5.1.3.14, 5.1.3.7 | Paeniclostridium_sordellii_SSCC37615__.RAST.CDS.2605 or Paeniclostridium_sordellii_SSCC37615__.RAST.CDS.2347 | -
N-acetylneuraminate synthase | N-acetyl-D-mannosamine + H2O + Phosphoenolpyruvate → N-acetylneuraminate + phosphate | cytoplasm | 2.5.1.56, 4.1.3.19 | Paeniclostridium_sordellii_SSCC37615__.RAST.CDS.2348 | -
N-Acetylneuraminate lyase | N-acetylneuraminate → N-acetyl-D-mannosamine + Pyruvate | cytoplasm | 4.1.3.3 | Paeniclostridium_sordellii_SSCC37615__.RAST.CDS.2786 | -
N-Acetyl-D-Mannosamine Kinase | N-acetyl-D-mannosamine + ATP → N-acetyl-D-mannosamine 6-phosphate(2-) + ADP + H+ | cytoplasm | 2.7.1.60 | Paeniclostridium_sordellii_SSCC37615__.RAST.CDS.2789 or Paeniclostridium_sordellii_SSCC37615__.RAST.CDS.3091 or Paeniclostridium_sordellii_SSCC37615__.RAST.CDS.3080 | -
N-acetylmannosamine 6-phosphate epimerase | N-acetyl-D-mannosamine 6-phosphate(2-) ⇌ N-acetyl-D-glucosamine 6-phosphate(2-) | cytoplasm | 5.1.3.9 | Paeniclostridium_sordellii_SSCC37615__.RAST.CDS.2785 | -
N-Acetylglucosamine-6-Phosphate Deacetylase | N-acetyl-D-glucosamine 6-phosphate(2-) + H2O → Acetate + D-Glucosamine 6-phosphate | cytoplasm | 3.5.1.25 | Paeniclostridium_sordellii_SSCC37615__.RAST.CDS.3346 | -
Glucosamine-6-Phosphate Deaminase | D-Glucosamine 6-phosphate + H2O → D-Fructose 6-phosphate + Ammonium | cytoplasm | 3.5.99.6 | Paeniclostridium_sordellii_SSCC37615__.RAST.CDS.3347 | -
Glutamine-Fructose-6-Phosphate Transaminase | D-Fructose 6-phosphate + L-glutamine → D-Glucosamine 6-phosphate + L-glutamate | cytoplasm | 2.6.1.16 | Paeniclostridium_sordellii_SSCC37615__.RAST.CDS.3003 | -
CMP Sialic Acid Synthase | N-acetylneuraminate + CTP → CMP-N-acetyl-beta-neuraminate(2-) + Diphosphate | cytoplasm | 2.7.7.43 | Paeniclostridium_sordellii_SSCC37615__.RAST.CDS.2350 | -
UDP-N-Acetylglucosamine 4-Epimerase | UDP-N-acetyl-alpha-D-glucosamine(2-) ⇌ UDP-N-acetyl-D-galactosamine(2-) | cytoplasm | 5.1.3.7 | Paeniclostridium_sordellii_SSCC37615__.RAST.CDS.2620 | -
UDP-N-acetylglucosamine 1-carboxyvinyltransferase (EC 2.5.1.7) | Phosphoenolpyruvate + UDP-N-acetyl-alpha-D-glucosamine(2-) ⇌ phosphate + UDP-N-acetyl-3-O-(1-carboxyvinyl)-D-glucosamine | cytoplasm | 2.5.1.7 | Paeniclostridium_sordellii_SSCC37615__.RAST.CDS.2553 or Paeniclostridium_sordellii_SSCC37615__.RAST.CDS.3005 | -